Oxidative phosphorylation - Shigella dysenteriae 1617 (serotype 1)
KEGG pathway sdz00190
Organism: Shigella dysenteriae 1617 (serotype 1) (Prokaryotes > Bacteria > Enterobacteria > Shigella)
Derived from the reference map by orthology, which does not show that the pathway is active here.
Class: Metabolism > Energy metabolism

Reactions:
* Succinate + Quinone => Fumarate + Hydroquinone. Quinone + Succinate <=> Hydroquinone + Fumarate (R02164, EC 1.3.5.1). Catalysed by succinate dehydrogenase flavoprotein subunit: Asd1617_00836; succinate dehydrogenase iron-sulfur subunit: Asd1617_00837; succinate dehydrogenase cytochrome b subunit: Asd1617_00834; succinate dehydrogenase membrane anchor subunit: Asd1617_00835; succinate dehydrogenase flavoprotein subunit: Asd1617_05771; succinate dehydrogenase iron-sulfur subunit: Asd1617_05770; succinate dehydrogenase subunit C: Asd1617_05769; succinate dehydrogenase subunit D: Asd1617_05768.
* Ubiquinone + NADH + H+ => Ubiquinol + NAD+. Ubiquinone + NADH + H+ + 4 H+ <=> Ubiquinol + NAD+ + 4 H+ (R11945, EC 7.1.1.2). Catalysed by NADH-quinone oxidoreductase subunit A: Asd1617_03350; NADH-quinone oxidoreductase subunit B: Asd1617_03349; NADH-quinone oxidoreductase subunit E: Asd1617_03347; NADH-quinone oxidoreductase subunit F: Asd1617_03346; NADH-quinone oxidoreductase subunit G: Asd1617_03345; NADH-quinone oxidoreductase subunit H: Asd1617_03344; NADH-quinone oxidoreductase subunit I: Asd1617_03343; NADH-quinone oxidoreductase subunit J: Asd1617_03342; NADH-quinone oxidoreductase subunit K: Asd1617_03341; NADH-quinone oxidoreductase subunit L: Asd1617_03340; NADH-quinone oxidoreductase subunit M: Asd1617_03338; NADH-quinone oxidoreductase subunit N: Asd1617_03337; NADH-quinone oxidoreductase subunit C/D: Asd1617_03348.

Other genes on the map:
* Asd1617_02743: NADH dehydrogenase [K03885; EC 1.6.5.9]
* Asd1617_00860: Cytochrome d ubiquinol oxidase subunit I [K00425; EC 7.1.1.7]
* Asd1617_01198: Cytochrome bd-II oxidase subunit I [K00425; EC 7.1.1.7]
* Asd1617_00861: Cytochrome d ubiquinol oxidase subunit II [K00426; EC 7.1.1.7]
* Asd1617_01199: Cytochrome bd-II oxidase subunit II [K00426; EC 7.1.1.7]
* Asd1617_00862: Protein ybgT [K00424; EC 7.1.1.7]
* Asd1617_01200: Protein ybgT [K22501; EC 7.1.1.7]
* Asd1617_05252: ATP synthase alpha chain [K02111; EC 7.1.2.2, 7.2.2.1]
* Asd1617_05254: ATP synthase beta chain [K02112; EC 7.1.2.2, 7.2.2.1]
* Asd1617_05253: ATP synthase gamma chain [K02115]
* Asd1617_05251: ATP synthase delta chain [K02113]
* Asd1617_05255: ATP synthase epsilon chain [K02114]
* Asd1617_05248: ATP synthase A chain [K02108]
* Asd1617_05250: ATP synthase B chain [K02109]
* Asd1617_05249: ATP synthase C chain [K02110]
* Asd1617_05853: Inorganic pyrophosphatase [K01507; EC 3.6.1.1]
* Asd1617_03618: Polyphosphate kinase [K00937; EC 2.7.4.1]

Modules complete in this genome:
* Fumarate reductase, prokaryotes (M00150)
* Cytochrome bd ubiquinol oxidase (M00153)
* NADH:quinone oxidoreductase, prokaryotes (M00144)
* Succinate dehydrogenase, prokaryotes (M00149)
* F-type ATPase, prokaryotes and chloroplasts (M00157)
